Organism: Domibacillus epiphyticus. Proteins placed by automatic annotation (unreviewed entries).

Sub-pathway: heme A from heme O
Step 1 of 1: heme a synthase (EC 1.17.99.9). Genes: ctaA (BTO28_00115, A0A1V2ACC2)
  Fe(II)-heme o + 2 A + H2O = Fe(II)-heme a + 2 AH2 [RHEA:63388]

Pathway: heme A biosynthesis (porphyrin-containing compound metabolism) in Domibacillus epiphyticus.
